Organism: Shimwellia blattae DSM 4481 NBRC 105725, genome GCF_000262305.1 (Gammaproteobacteria); 5 of 7 orthologous groups of one pathway present.

- NrdD, Anaerobic ribonucleoside-triphosphate reductase (COG1328; EC 1.1.98.6): EBL_RS17010 (WP_002441732.1, 711 aa)
- Dcd, dCTP deaminase (COG0717; EC 3.5.4.13): EBL_RS06940 (WP_002439952.1, 193 aa)
- Dut, dUTP pyrophosphatase (dUTPase) (COG0756; EC 3.6.1.23): EBL_RS18955 (WP_002442560.1, 152 aa)
- ThyA, Thymidylate synthase (COG0207; EC 2.1.1.45): EBL_RS03840 (WP_002442334.1, 264 aa)
- Tmk, Thymidylate kinase (COG0125; EC 2.7.4.9): EBL_RS11605 (WP_002440238.1, 212 aa), EBL_RS19350 (WP_002443696.1, 250 aa), EBL_RS19355 (WP_002443698.1, 237 aa), EBL_RS19360 (WP_002443700.1, 241 aa)
Not found in this genome: Dut2 (COG4508), ThyX (COG1351)

Pathway or system: Thymidylate biosynthesis.
